Peptidoglycan biosynthesis in Desulfosporosinus meridiei DSM 13257

Class: Cell wall biogenesis. Proteins placed by automatic annotation (unreviewed entries).

Member: D-alanine--D-alanine ligase (EC 6.3.2.4). Genes: ddl (Desmer_2462, J7IRV5)
  2 D-alanine + ATP = D-alanyl-D-alanine + ADP + phosphate + H(+) [RHEA:11224]
Member: UDP-N-acetylmuramate dehydrogenase (EC 1.3.1.98). Genes: murB (Desmer_3846, J7IV15)
  UDP-N-acetyl-alpha-D-muramate + NADP(+) = UDP-N-acetyl-3-O-(1-carboxyvinyl)-alpha-D-glucosamine + NADPH + H(+) [RHEA:12248]
Member: glutamate racemase (EC 5.1.1.3). Genes: murI (Desmer_4265, J7IWH3)
  L-glutamate = D-glutamate [RHEA:12813]
Member: UDP-N-acetylmuramoyl-L-alanine--D-glutamate ligase (EC 6.3.2.9). Genes: murD (Desmer_3850, J7J3Z5)
  UDP-N-acetyl-alpha-D-muramoyl-L-alanine + D-glutamate + ATP = UDP-N-acetyl-alpha-D-muramoyl-L-alanyl-D-glutamate + ADP + phosphate + H(+) [RHEA:16429]
Member: UDP-N-acetylglucosamine 1-carboxyvinyltransferase (EC 2.5.1.7). Genes: murA (Desmer_4553, J7IX23), murA (Desmer_3845, J7J3Y9)
  phosphoenolpyruvate + UDP-N-acetyl-alpha-D-glucosamine = UDP-N-acetyl-3-O-(1-carboxyvinyl)-alpha-D-glucosamine + phosphate [RHEA:18681]
Member: UDP-N-acetylmuramate--L-alanine ligase (EC 6.3.2.8). Genes: murC (Desmer_0301, J7ITE7)
  UDP-N-acetyl-alpha-D-muramate + L-alanine + ATP = UDP-N-acetyl-alpha-D-muramoyl-L-alanine + ADP + phosphate + H(+) [RHEA:23372]
Member: UDP-N-acetylmuramoyl-L-alanyl-D-glutamate--2,6-diaminopimelate ligase (EC 6.3.2.13). Genes: murE (Desmer_3854, J7IVD2)
  UDP-N-acetyl-alpha-D-muramoyl-L-alanyl-D-glutamate + meso-2,6-diaminopimelate + ATP = UDP-N-acetyl-alpha-D-muramoyl-L-alanyl-gamma-D-glutamyl-meso-2,6-diaminopimelate + ADP + phosphate + H(+) [RHEA:23676]
Member: peptidoglycan glycosyltransferase (EC 2.4.99.28). Genes: Desmer_0150 (J7IKC5), Desmer_2163 (J7IQF5), rodA (Desmer_4185, J7J417)
  [GlcNAc-(1->4)-Mur2Ac(oyl-L-Ala-gamma-D-Glu-L-Lys-D-Ala-D-Ala)](n)-di-trans,octa-cis-undecaprenyl diphosphate + beta-D-GlcNAc-(1->4)-Mur2Ac(oyl-L-Ala-gamma-D-Glu-L-Lys-D-Ala-D-Ala)-di-trans,octa-cis-undecaprenyl diphosphate = [GlcNAc-(1->4)-Mur2Ac(oyl-L-Ala-gamma-D-Glu-L-Lys-D-Ala-D-Ala)](n+1)-di-trans,octa-cis-undecaprenyl diphosphate + di-trans,octa-cis-undecaprenyl diphosphate + H(+) [RHEA:23708]
Member: UDP-N-acetylmuramoyl-tripeptide--D-alanyl-D-alanine ligase (EC 6.3.2.10). Genes: murF (Desmer_3853, J7IZX9)
  D-alanyl-D-alanine + UDP-N-acetyl-alpha-D-muramoyl-L-alanyl-gamma-D-glutamyl-meso-2,6-diaminopimelate + ATP = UDP-N-acetyl-alpha-D-muramoyl-L-alanyl-gamma-D-glutamyl-meso-2,6-diaminopimeloyl-D-alanyl-D-alanine + ADP + phosphate + H(+) [RHEA:28374]
Member: phospho-N-acetylmuramoyl-pentapeptide-transferase (EC 2.7.8.13). Genes: mraY (Desmer_3852, J7J313)
  UDP-N-acetyl-alpha-D-muramoyl-L-alanyl-gamma-D-glutamyl-meso-2,6-diaminopimeloyl-D-alanyl-D-alanine + di-trans,octa-cis-undecaprenyl phosphate = di-trans,octa-cis-undecaprenyl diphospho-N-acetyl-alpha-D-muramoyl-L-alanyl-D-glutamyl-meso-2,6-diaminopimeloyl-D-alanyl-D-alanine + UMP [RHEA:28386]
Member: undecaprenyldiphospho-muramoylpentapeptide beta-N-acetylglucosaminyltransferase (EC 2.4.1.227). Genes: murG (Desmer_3848, J7IZX4)
  di-trans,octa-cis-undecaprenyl diphospho-N-acetyl-alpha-D-muramoyl-L-alanyl-D-glutamyl-meso-2,6-diaminopimeloyl-D-alanyl-D-alanine + UDP-N-acetyl-alpha-D-glucosamine = di-trans,octa-cis-undecaprenyl diphospho-[N-acetyl-alpha-D-glucosaminyl-(1->4)]-N-acetyl-alpha-D-muramoyl-L-alanyl-D-glutamyl-meso-2,6-diaminopimeloyl-D-alanyl-D-alanine + UDP + H(+) [RHEA:31227]
Member: lipid II isoglutaminyl synthase (glutamine-hydrolyzing) (EC 6.3.5.13); glutaminase (EC 3.5.1.2). Genes: gatD (Desmer_0621, J7IR41)
  beta-D-GlcNAc-(1->4)-Mur2Ac(oyl-L-Ala-gamma-D-Glu-L-Lys-D-Ala-D-Ala)-di-trans,octa-cis-undecaprenyl diphosphate + L-glutamine + ATP + H2O = beta-D-GlcNAc-(1->4)-Mur2Ac(oyl-L-Ala-D-isoglutaminyl-L-Lys-D-Ala-D-Ala)-di-trans,octa-cis-undecaprenyl diphosphate + L-glutamate + ADP + phosphate + H(+) [RHEA:57928]
  L-glutamine + H2O = L-glutamate + NH4(+) [RHEA:15889]
Member: lipid II isoglutaminyl synthase (glutamine-hydrolyzing) (EC 6.3.5.13). Genes: murT (Desmer_0620, J7IU54)
  beta-D-GlcNAc-(1->4)-Mur2Ac(oyl-L-Ala-gamma-D-Glu-L-Lys-D-Ala-D-Ala)-di-trans,octa-cis-undecaprenyl diphosphate + L-glutamine + ATP + H2O = beta-D-GlcNAc-(1->4)-Mur2Ac(oyl-L-Ala-D-isoglutaminyl-L-Lys-D-Ala-D-Ala)-di-trans,octa-cis-undecaprenyl diphosphate + L-glutamate + ADP + phosphate + H(+) [RHEA:57928]
  beta-D-GlcNAc-(1->4)-Mur2Ac(oyl-L-Ala-gamma-D-Glu-L-Lys-D-Ala-D-Ala)-di-trans,octa-cis-undecaprenyl diphosphate + ATP = beta-D-GlcNAc-(1->4)-Mur2Ac(oyl-L-Ala-gamma-D-O-P-Glu-L-Lys-D-Ala-D-Ala)-di-trans,octa-cis-undecaprenyl diphosphate + ADP [RHEA:59488]
  beta-D-GlcNAc-(1->4)-Mur2Ac(oyl-L-Ala-gamma-D-O-P-Glu-L-Lys-D-Ala-D-Ala)-di-trans,octa-cis-undecaprenyl diphosphate + NH4(+) = beta-D-GlcNAc-(1->4)-Mur2Ac(oyl-L-Ala-D-isoglutaminyl-L-Lys-D-Ala-D-Ala)-di-trans,octa-cis-undecaprenyl diphosphate + phosphate + H(+) [RHEA:57932]
Other members. Genes: Desmer_0810 (J7IM51), Desmer_1053 (J7IMP5), amj (Desmer_1545, J7INW2), amj (Desmer_0492, J7IQT1), Desmer_0047 (J7ITY0), Desmer_3660 (J7J3E2), murJ (Desmer_4022, J7J3L4)
